Nitrogen metabolism in Plasmodium fragile

Class: Energy metabolism. Proteins placed by automatic annotation (unreviewed entries).

Member: glutamate synthase (NADH) (EC 1.4.1.14). Genes: AK88_01290 (A0A0D9QPX6)
  2 L-glutamate + NAD(+) = L-glutamine + 2-oxoglutarate + NADH + H(+) [RHEA:13753]
